One subsystem of AGORA2 Achromobacter insuavis AXX A, a genome-scale metabolic model of Achromobacter insuavis AXX A, version 2.01: 22 reactions and 35 genes.

1. Methyltransferase, EC 2.1.1.-
   5 Methyltetrahydropteroyltri L glutamate + S-Adenosyl-L-homocysteine + proton <-> S-Adenosyl-L-methionine + Tetrahydropteroyltri L glutamate  (cytosol)
   Genes: Achromobacter_insuavis_AXX_A__.RAST.CDS.2390 or Achromobacter_insuavis_AXX_A__.RAST.CDS.3807

2. Adenosylhomocysteinase, EC 3.3.1.1
   S-Adenosyl-L-homocysteine + Water <-> Adenosine + L-homocysteine  (cytosol)
   Genes: Achromobacter_insuavis_AXX_A__.RAST.CDS.1838

3. O-Acetyl-L-homoserine acetate-lyase, EC 2.5.1.49
   O-Acetyl-L-homoserine + Reduced thioredoxin + thiosulfate(2-) <-> Acetate + proton + L-homocysteine + Sulfite + Oxidized thioredoxin  (cytosol)
   Genes: Achromobacter_insuavis_AXX_A__.RAST.CDS.3911 or Achromobacter_insuavis_AXX_A__.RAST.CDS.5317

4. cysteine synthase (Thiosulfate), EC 2.5.1.47
   O-Acetyl-L-serine + Reduced thioredoxin + thiosulfate(2-) <-> Acetate + L-cysteine + proton + Sulfite + Oxidized thioredoxin  (cytosol)
   Genes: Achromobacter_insuavis_AXX_A__.RAST.CDS.2109

5. Cysteine Desulfhydrase, EC 4.4.1.1
   L-cysteine + Water -> Hydrogen sulfide + Ammonium + Pyruvate  (cytosol)
   Genes: Achromobacter_insuavis_AXX_A__.RAST.CDS.5044 or Achromobacter_insuavis_AXX_A__.RAST.CDS.5266 or Achromobacter_insuavis_AXX_A__.RAST.CDS.2253 or Achromobacter_insuavis_AXX_A__.RAST.CDS.5158 or Achromobacter_insuavis_AXX_A__.RAST.CDS.2078

6. O-acetylhomoserine (thiol)-lyase, EC 2.5.1.49
   O-Acetyl-L-homoserine + Hydrogen sulfide -> Acetate + proton + L-homocysteine  (cytosol)
   Genes: 1003200.3.3831.peg or 1003200.3.5196.peg

7. Cystathionine Beta-Synthase, EC 4.2.1.22
   L-homocysteine + L-serine -> L-cystathionine + Water  (cytosol)
   Genes: 1003200.3.2061_5.peg or 1003200.3.3601_7.peg

8. cystathionine b-lyase, EC 4.4.1.8
   L-cystathionine + Water -> L-homocysteine + Ammonium + Pyruvate  (cytosol)
   Genes: 1003200.3.2032_18.peg or 1003200.3.2033_18.peg or 1003200.3.2205_18.peg or 1003200.3.4936_18.peg or 1003200.3.5043_18.peg or 1003200.3.5148_18.peg

9. Methionine Synthase, EC 2.1.1.13
   5-Methyltetrahydrofolate + L-homocysteine -> proton + L-methionine + 5,6,7,8-Tetrahydrofolate  (cytosol)
   Genes: 1003200.3.2595.peg

10. Methionine Adenosyltransferase, EC 2.5.1.6
   ATP + Water + L-methionine -> S-Adenosyl-L-methionine + hydrogenphosphate + Diphosphate  (cytosol)
   Genes: Achromobacter_insuavis_AXX_A__.RAST.CDS.1850

11. L-methionine-S-oxide reductase, reversible, EC 1.8.4.13, 1.8.4.14
   L-Methionine Sulfoxide + Reduced thioredoxin <-> Water + L-methionine + Oxidized thioredoxin  (cytosol)
   Genes: Achromobacter_insuavis_AXX_A__.RAST.CDS.2952 or Achromobacter_insuavis_AXX_A__.RAST.CDS.5362

12. 5 methyltetrahydropteroyltriglutamate homocysteine S methyltransferase, EC 2.1.1.14
   5 Methyltetrahydropteroyltri L glutamate + L-homocysteine -> L-methionine + Tetrahydropteroyltri L glutamate  (cytosol)
   Genes: 1003200.3.2340_18.peg or 1003200.3.3731_18.peg

13. O-succinylhomoserine lyase reversible, EC 4.2.99.9
   L-cysteine + O-Succinyl-L-homoserine <-> L-cystathionine + proton + Succinate  (cytosol)
   Genes: Achromobacter_insuavis_AXX_A__.RAST.CDS.5567

14. cysteine synthase, EC 2.5.1.47
   O-Acetyl-L-serine + Hydrogen sulfide -> Acetate + L-cysteine + proton  (cytosol)
   Genes: 1003200.3.2061_5.peg or 1003200.3.3601_7.peg

15. O-Acetyl-L-homoserine succinate-lyase (adding cysteine), EC 2.5.1.48
   O-Acetyl-L-homoserine + L-cysteine -> Acetate + L-cystathionine + proton  (cytosol)
   Genes: 1003200.3.5442.peg

16. O-succinylhomoserine lyase (H2S), irreversible, EC 4.2.99.9
   Hydrogen sulfide + O-Succinyl-L-homoserine -> proton + L-homocysteine + Succinate  (cytosol)
   Genes: Achromobacter_insuavis_AXX_A__.RAST.CDS.3911 or Achromobacter_insuavis_AXX_A__.RAST.CDS.5317

17. Acireductone Dixoygenase 1 (Homo Sapiens)
   1,2-Dihydroxy-5-(Methylthio)Pent-1-En-3-One + O2 -> 2-keto-4-methylthiobutyrate + Formate + proton  (cytosol)
   Genes: Achromobacter_insuavis_AXX_A__.RAST.CDS.1634

18. homoserine O-trans-acetylase, EC 2.3.1.31
   Acetyl-CoA + L-homoserine <-> O-Acetyl-L-homoserine + Coenzyme A  (cytosol)
   Genes: 1003200.3.2558.peg

19. RE3009C
   Phosphoadenosine phosphosulfate + Reduced thioredoxin -> 2 proton + adenosine 3,5-bismonophosphate(4-) + Sulfite + Oxidized thioredoxin  (cytosol)
   Genes: Achromobacter_insuavis_AXX_A__.RAST.CDS.3694 and Achromobacter_insuavis_AXX_A__.RAST.CDS.3694

20. Serine acetyltransferase (EC 2.3.1.30)
   Acetyl-CoA + L-serine -> O-Acetyl-L-serine + Coenzyme A  (cytosol)
   Genes: 1003200.3.1845_3.peg or 1003200.3.217_1.peg

21. O-succinylhomoserine lyase (elimination)
   Water + O-Succinyl-L-homoserine -> 2-Oxobutanoate + proton + Ammonium + Succinate  (cytosol)
   Genes: Achromobacter_insuavis_AXX_A__.RAST.CDS.5567

22. L-Serine Ammonia-Lyase Ec:4.3.1.17
   L-serine -> Ammonium + Pyruvate  (cytosol)
   Genes: Achromobacter_insuavis_AXX_A__.RAST.CDS.3751 and Achromobacter_insuavis_AXX_A__.RAST.CDS.3751

Subsystem: Methionine and cysteine metabolism